Pathway: Virion - Lassa virus and SFTS virus - Gracilinanus agilis (agile gracile opossum)
KEGG pathway gas03273
Organism: Gracilinanus agilis (agile gracile opossum) (Eukaryotes > Animals > Mammals > Didelphimorphia)
The steps and any description are KEGG's general ones. This genome's genes are matched to them by orthology.
Class: Genetic Information Processing > Information processing in viruses

## Genes
DAG1 (123230780): dystroglycan 1 [K06265]
TFRC (123242337): transferrin receptor protein 1 [K06503]
LAMP1 (123242613): lysosome-associated membrane glycoprotein 1 [K06528]
LAMP2 (123253477): lysosome-associated membrane glycoprotein 2 [K06528]
CD209 (123232296): CD209 antigen [K06563]
123256820: CD209 antigen-like protein C [K06563]
NRP2 (123241908): neuropilin 2 [K06819]
MYH14 (123239383): myosin-14 [K10352]
MYH10 (123246305): myosin-10 [K10352]
MYH11 (123249394): myosin-11 [K10352]
MYH9 (123250090): myosin-9 [K10352]
123256712: myosin-9 [K10352]
123256721: myosin-9 [K10352]
PCDH1 (123237543): protocadherin delta 1 [K16498]
PCDH20 (123240003): protocadherin delta 1 [K16498]
PCDH7 (123251198): protocadherin delta 1 [K16498]
123253664: protocadherin delta 1 [K16498]
123255175: protocadherin delta 1 [K16498]
